Organism: Pseudomonas reidholzensis. Proteins placed by automatic annotation (unreviewed entries).

Member: 6-carboxytetrahydropterin synthase (EC 4.1.2.50). Genes: queD (CCOS865_01966, A0A383RTM3)
  7,8-dihydroneopterin 3'-triphosphate + H2O = 6-carboxy-5,6,7,8-tetrahydropterin + triphosphate + acetaldehyde + 2 H(+) [RHEA:27966]
Member: 7-carboxy-7-deazaguanine synthase (EC 4.3.99.3). Genes: queE (CCOS865_03883, A0A383RYS4)
  6-carboxy-5,6,7,8-tetrahydropterin + H(+) = 7-carboxy-7-carbaguanine + NH4(+) [RHEA:27974]
Member: 7-cyano-7-deazaguanine synthase (EC 6.3.4.20). Genes: queC (CCOS865_03884, A0A383RX06)
  7-carboxy-7-carbaguanine + NH4(+) + 2 ATP = 7-cyano-7-carbaguanine + 2 AMP + 2 diphosphate + 2 H(+) [RHEA:27982]

Pathway: 7-cyano-7-deazaguanine biosynthesis (purine metabolism) in Pseudomonas reidholzensis.
